A KEGG organism pathway
Organism: Mycolicibacterium mucogenicum (Prokaryotes > Bacteria > Actinomycetota > Mycolicibacterium)
Projected from a reference pathway through KEGG orthologs, so not all of it need apply to this organism.
Only part of this genome's gene assignments is listed here.

Reaction sequence 1:
(1) L-Glutamate => 4-Aminobutanoate. L-Glutamate <=> 4-Aminobutanoate + CO2 (R00261, EC 4.1.1.15). Catalysed by glutamate decarboxylase: C1S78_022245.
(2) 4-Aminobutanoate <=> Succinate semialdehyde. 4-Aminobutanoate + 2-Oxoglutarate <=> Succinate semialdehyde + L-Glutamate (R01648, EC 2.6.1.19). Catalysed by 4-aminobutyrate aminotransferase / (S)-3-amino-2-methylpropionate transaminase / 5-aminovalerate transaminase: gabT (C1S78_010340).
(3) Succinate semialdehyde => Succinate. Succinate semialdehyde + NAD+ + H2O <=> Succinate + NADH + H+ (R00713, EC 1.2.1.16). Catalysed by succinate-semialdehyde dehydrogenase / glutarate-semialdehyde dehydrogenase: C1S78_004250, C1S78_010335, C1S78_016040, C1S78_021375. Alternatively: Succinate semialdehyde + NADP+ + H2O <=> Succinate + NADPH + H+ (R00714, EC 1.2.1.16, 1.2.1.79). Catalysed by succinate-semialdehyde dehydrogenase / glutarate-semialdehyde dehydrogenase: C1S78_004250, C1S78_010335, C1S78_016040, C1S78_021375.

Further reactions:
- Acetyl-CoA <=> Acetoacetyl-CoA. 2 Acetyl-CoA <=> CoA + Acetoacetyl-CoA (R00238, EC 2.3.1.9). Catalysed by acetyl-CoA C-acetyltransferase: C1S78_001145, C1S78_003360, C1S78_003760, C1S78_004045, C1S78_004055, C1S78_004080, C1S78_004320, C1S78_005150, C1S78_006925, C1S78_015510, C1S78_018020, C1S78_019500, C1S78_025185, C1S78_025355, C1S78_025460.
- Acetoacetate <=> Acetoacetyl-CoA. Succinyl-CoA + Acetoacetate <=> Succinate + Acetoacetyl-CoA (R00410, EC 2.8.3.5). Catalysed by 3-oxoacid CoA-transferase subunit A: C1S78_024990.
- Succinate <=> Fumarate. Quinone + Succinate <=> Hydroquinone + Fumarate (R02164, EC 1.3.5.1). Catalysed by succinate dehydrogenase flavoprotein subunit: C1S78_001395; succinate dehydrogenase iron-sulfur subunit: C1S78_021015; succinate dehydrogenase cytochrome b subunit: sdhC (C1S78_021000).
- Pyruvate => (S)-2-Acetolactate. (S)-2-Acetolactate + CO2 <=> 2 Pyruvate (R00226, EC 2.2.1.6). Catalysed by acetolactate synthase I/II/III large subunit: C1S78_010585; acetolactate synthase I/III small subunit: ilvN (C1S78_010590).
- (R)-Acetoin <=> (R,R)-Butane-2,3-diol. (R,R)-Butane-2,3-diol + NAD+ <=> (R)-Acetoin + NADH + H+ (R02946, EC 1.1.1.4). Catalysed by meso-butanediol dehydrogenase / (S,S)-butanediol dehydrogenase / diacetyl reductase: C1S78_006000.
- Diacetyl => (R)-Acetoin. (R)-Acetoin + NAD+ <=> Diacetyl + NADH + H+ (R02855, EC 1.1.1.303). Catalysed by meso-butanediol dehydrogenase / (S,S)-butanediol dehydrogenase / diacetyl reductase: C1S78_006000.
- Diacetyl => (S)-Acetoin. Diacetyl + NADH + H+ <=> (S)-Acetoin + NAD+ (R09078, EC 1.1.1.304). Catalysed by meso-butanediol dehydrogenase / (S,S)-butanediol dehydrogenase / diacetyl reductase: C1S78_006000.
- (S)-Acetoin <=> (S,S)-Butane-2,3-diol. (S,S)-Butane-2,3-diol + NAD+ <=> (S)-Acetoin + NADH + H+ (R03707, EC 1.1.1.76). Catalysed by meso-butanediol dehydrogenase / (S,S)-butanediol dehydrogenase / diacetyl reductase: C1S78_006000.
- Pyruvate => Acetyl-CoA. 2 Reduced ferredoxin + Acetyl-CoA + CO2 + 2 H+ <=> 2 Oxidized ferredoxin + Pyruvate + CoA (R01196, EC 1.2.7.11). Catalysed by 2-oxoglutarate/2-oxoacid ferredoxin oxidoreductase subunit alpha: C1S78_008040; 2-oxoglutarate/2-oxoacid ferredoxin oxidoreductase subunit beta: C1S78_008045.
- Butanal => Butanoyl-CoA. Butanal + CoA + NAD+ <=> Butanoyl-CoA + NADH + H+ (R01172, EC 1.2.1.10). Catalysed by acetaldehyde dehydrogenase: C1S78_025285.
- Crotonoyl-CoA <=> (S)-3-Hydroxybutanoyl-CoA. (S)-3-Hydroxybutanoyl-CoA <=> Crotonoyl-CoA + H2O (R03026, EC 4.2.1.17). Catalysed by enoyl-CoA hydratase: C1S78_005125, C1S78_007745, C1S78_013565, C1S78_017575; 3-hydroxyacyl-CoA dehydrogenase / enoyl-CoA hydratase / 3-hydroxybutyryl-CoA epimerase: C1S78_003365.
- (S)-3-Hydroxybutanoyl-CoA <=> Acetoacetyl-CoA. (S)-3-Hydroxybutanoyl-CoA + NAD+ <=> Acetoacetyl-CoA + NADH + H+ (R01975, EC 1.1.1.35). Catalysed by 3-hydroxyacyl-CoA dehydrogenase / enoyl-CoA hydratase / 3-hydroxybutyryl-CoA epimerase: C1S78_003365.
- (S)-3-Hydroxybutanoyl-CoA <=> (R)-3-Hydroxybutanoyl-CoA (R03276, EC 5.1.2.3). Catalysed by 3-hydroxyacyl-CoA dehydrogenase / enoyl-CoA hydratase / 3-hydroxybutyryl-CoA epimerase: C1S78_003365.
- meso-2,3-Butanediol <=> (R)-Acetoin. meso-2,3-Butanediol + NAD+ <=> (R)-Acetoin + NADH + H+ (R10505, EC 1.1.1.-). Catalysed by meso-butanediol dehydrogenase / (S,S)-butanediol dehydrogenase / diacetyl reductase: C1S78_006000.

Name of this pathway: Butanoate metabolism - Mycolicibacterium mucogenicum
KEGG pathway mmuc00650
Class: Metabolism > Carbohydrate metabolism

Modules complete in this genome:
- GABA (gamma-Aminobutyrate) shunt (M00027)
